Cagra.0338s0008 targets
Capsella grandiflora, PlantRegMap

Method: promoter motif matches that lie in conserved elements or pass the FunTFBS conservation filter

Targets with a functional binding site (FunTFBS) (314):
Cagra.0003s0006, Cagra.0003s0038, Cagra.0026s0018, Cagra.0026s0031, Cagra.0050s0020, Cagra.0050s0021, Cagra.0050s0022, Cagra.0050s0043, Cagra.0050s0050, Cagra.0050s0068, Cagra.0053s0015, Cagra.0056s0003, Cagra.0056s0004, Cagra.0062s0033, Cagra.0062s0036, Cagra.0083s0002, Cagra.0083s0003, Cagra.0086s0015, Cagra.0090s0002, Cagra.0096s0087, Cagra.0114s0029, Cagra.0114s0032, Cagra.0114s0056, Cagra.0133s0029, Cagra.0133s0081,
Cagra.0134s0010, Cagra.0205s0001, Cagra.0205s0002, Cagra.0228s0029, Cagra.0228s0051, Cagra.0228s0055, Cagra.0239s0010, Cagra.0239s0011, Cagra.0248s0044, Cagra.0248s0107, Cagra.0255s0005, Cagra.0255s0017, Cagra.0255s0042, Cagra.0334s0026, Cagra.0334s0027, Cagra.0342s0054, Cagra.0380s0014, Cagra.0380s0016, Cagra.0380s0017, Cagra.0402s0009, Cagra.0402s0010, Cagra.0402s0023, Cagra.0402s0044, Cagra.0402s0045, Cagra.0418s0004,
Cagra.0418s0020, Cagra.0427s0012, Cagra.0430s0018, Cagra.0430s0021, Cagra.0430s0061, Cagra.0434s0005, Cagra.0434s0047, Cagra.0483s0022, Cagra.0483s0087, Cagra.0487s0015, Cagra.0487s0016, Cagra.0535s0006, Cagra.0562s0042, Cagra.0567s0020, Cagra.0568s0078, Cagra.0568s0107, Cagra.0568s0198, Cagra.0568s0220, Cagra.0605s0043, Cagra.0605s0044, Cagra.0605s0109, Cagra.0605s0110, Cagra.0612s0004, Cagra.0612s0022, Cagra.0612s0026,
Cagra.0612s0065, Cagra.0612s0066, Cagra.0612s0073, Cagra.0635s0040, Cagra.0635s0041, Cagra.0664s0036, Cagra.0686s0076, Cagra.0686s0083, Cagra.0698s0019, Cagra.0698s0031, Cagra.0712s0035, Cagra.0716s0032, Cagra.0736s0009, Cagra.0736s0037, Cagra.0753s0026, Cagra.0753s0027, Cagra.0824s0030, Cagra.0824s0031, Cagra.0834s0049, Cagra.0834s0057, Cagra.0844s0040, Cagra.0860s0002, Cagra.0876s0025, Cagra.0888s0022, Cagra.0891s0002,
Cagra.0891s0042, Cagra.0891s0043, Cagra.0891s0055, Cagra.0891s0066, Cagra.0897s0019, Cagra.0897s0020, Cagra.0897s0022, Cagra.0897s0033, Cagra.0897s0073, Cagra.0914s0017, Cagra.0917s0002, Cagra.0917s0069, Cagra.0926s0004, Cagra.0926s0025, Cagra.0926s0109, Cagra.0926s0113, Cagra.0993s0107, Cagra.1022s0003, Cagra.1036s0012, Cagra.10399s0005, Cagra.10427s0030, Cagra.1043s0004, Cagra.1043s0005, Cagra.1043s0008, Cagra.10445s0012,
Cagra.1062s0027, Cagra.1062s0028, Cagra.10745s0005, Cagra.10834s0005, Cagra.10840s0013, Cagra.1085s0040, Cagra.1085s0061, Cagra.1085s0065, Cagra.1097s0009, Cagra.1103s0001, Cagra.11315s0002, Cagra.1131s0015, Cagra.1131s0016, Cagra.1189s0013, Cagra.1194s0065, Cagra.12076s0008, Cagra.12113s0003, Cagra.1211s0001, Cagra.1225s0068, Cagra.1226s0025, Cagra.1226s0046, Cagra.1226s0085, Cagra.1226s0093, Cagra.1232s0014, Cagra.12978s0004,
Cagra.1301s0001, Cagra.1301s0013, Cagra.13170s0005, Cagra.1317s0019, Cagra.1317s0066, Cagra.1361s0002, Cagra.1361s0047, Cagra.1361s0051, Cagra.1383s0081, Cagra.1393s0004, Cagra.13960s0004, Cagra.1443s0013, Cagra.1472s0016, Cagra.1504s0032, Cagra.1508s0051, Cagra.1508s0052, Cagra.1508s0132, Cagra.1535s0012, Cagra.1535s0021, Cagra.15487s0003, Cagra.1561s0016, Cagra.1595s0022, Cagra.1595s0023, Cagra.16070s0004, Cagra.1629s0014,
Cagra.1655s0003, Cagra.1655s0011, Cagra.1655s0028, Cagra.1658s0008, Cagra.1658s0009, Cagra.16630s0001, Cagra.1671s0075, Cagra.1671s0082, Cagra.1671s0083, Cagra.1671s0111, Cagra.1671s0210, Cagra.1671s0292, Cagra.1681s0005, Cagra.1695s0033, Cagra.1718s0015, Cagra.1725s0097, Cagra.1725s0098, Cagra.1731s0004, Cagra.1742s0024, Cagra.1742s0026, Cagra.1742s0031, Cagra.18779s0001, Cagra.1917s0004, Cagra.1952s0032, Cagra.1953s0001,
Cagra.1961s0001, Cagra.1961s0009, Cagra.1961s0010, Cagra.1961s0021, Cagra.1961s0053, Cagra.1961s0079, Cagra.1961s0082, Cagra.1961s0083, Cagra.1961s0102, Cagra.1968s0051, Cagra.1981s0013, Cagra.1995s0012, Cagra.2007s0041, Cagra.2213s0001, Cagra.2238s0008, Cagra.2238s0088, Cagra.2240s0028, Cagra.2243s0007, Cagra.2248s0025, Cagra.22847s0002, Cagra.2387s0005, Cagra.23907s0008, Cagra.23907s0009, Cagra.24333s0004, Cagra.24333s0005,
Cagra.2438s0006, Cagra.2515s0030, Cagra.2516s0027, Cagra.2625s0028, Cagra.2637s0003, Cagra.2637s0012, Cagra.2637s0013, Cagra.2641s0005, Cagra.2662s0005, Cagra.2692s0033, Cagra.2925s0002, Cagra.2925s0012, Cagra.2969s0006, Cagra.2991s0004, Cagra.2991s0010, Cagra.2991s0028, Cagra.2991s0029, Cagra.2991s0045, Cagra.3055s0010, Cagra.3134s0009, Cagra.3181s0011, Cagra.3217s0005, Cagra.3346s0013, Cagra.3356s0064, Cagra.3364s0003,
Cagra.3373s0006, Cagra.3392s0004, Cagra.3501s0067, Cagra.3527s0029, Cagra.3527s0070, Cagra.3527s0071, Cagra.3568s0001, Cagra.3598s0009, Cagra.3631s0017, Cagra.3745s0018, Cagra.3802s0005, Cagra.3807s0003, Cagra.3823s0015, Cagra.3888s0001, Cagra.4031s0010, Cagra.4093s0022, Cagra.4138s0028, Cagra.4318s0002, Cagra.4395s0056, Cagra.4395s0121, Cagra.4395s0165, Cagra.4395s0174, Cagra.4395s0175, Cagra.4395s0198, Cagra.4395s0222,
Cagra.4396s0007, Cagra.4399s0009, Cagra.4456s0012, Cagra.4497s0012, Cagra.4610s0001, Cagra.4627s0004, Cagra.4845s0001, Cagra.4909s0043, Cagra.5163s0003, Cagra.5414s0004, Cagra.5414s0030, Cagra.5497s0024, Cagra.5557s0006, Cagra.5588s0009, Cagra.5650s0014, Cagra.5650s0019, Cagra.5954s0005, Cagra.5954s0007, Cagra.6170s0022, Cagra.6170s0023, Cagra.6357s0007, Cagra.6622s0010, Cagra.6624s0028, Cagra.6745s0005, Cagra.6845s0003,
Cagra.6845s0057, Cagra.6943s0030, Cagra.7167s0006, Cagra.7220s0003, Cagra.7286s0002, Cagra.7623s0001, Cagra.8193s0003, Cagra.8477s0008, Cagra.8551s0005, Cagra.9128s0001, Cagra.9217s0005, Cagra.9217s0029, Cagra.9536s0013, Cagra.9729s0001

Targets with a motif in a conserved element (417):
Cagra.0003s0005, Cagra.0003s0023, Cagra.0003s0025, Cagra.0003s0030, Cagra.0007s0006, Cagra.0007s0070, Cagra.0007s0071, Cagra.0007s0097, Cagra.0026s0059, Cagra.0027s0006, Cagra.0027s0015, Cagra.0050s0017, Cagra.0050s0107, Cagra.0050s0108, Cagra.0050s0124, Cagra.0050s0125, Cagra.0053s0007, Cagra.0053s0008, Cagra.0084s0071, Cagra.0086s0013, Cagra.0090s0004, Cagra.0094s0011, Cagra.0094s0029, Cagra.0094s0030, Cagra.0096s0016,
Cagra.0096s0068, Cagra.0104s0026, Cagra.0114s0044, Cagra.0117s0013, Cagra.0154s0002, Cagra.0157s0007, Cagra.0202s0047, Cagra.0216s0004, Cagra.0239s0022, Cagra.0248s0125, Cagra.0259s0005, Cagra.0265s0002, Cagra.0277s0008, Cagra.0277s0009, Cagra.0277s0027, Cagra.0301s0045, Cagra.0316s0030, Cagra.0316s0061, Cagra.0334s0033, Cagra.0342s0010, Cagra.0342s0011, Cagra.0342s0034, Cagra.0345s0001, Cagra.0402s0035, Cagra.0427s0002,
Cagra.0430s0030, Cagra.0430s0054, Cagra.0430s0055, Cagra.0434s0037, Cagra.0448s0032, Cagra.0450s0011, Cagra.0450s0014, Cagra.0450s0015, Cagra.0456s0004, Cagra.0463s0006, Cagra.0463s0008, Cagra.0483s0033, Cagra.0483s0034, Cagra.0483s0058, Cagra.0483s0059, Cagra.0483s0070, Cagra.0483s0076, Cagra.0503s0010, Cagra.0542s0030, Cagra.0542s0031, Cagra.0551s0003, Cagra.0551s0031, Cagra.0551s0032, Cagra.0558s0013, Cagra.0562s0043,
Cagra.0568s0023, Cagra.0568s0090, Cagra.0568s0126, Cagra.0568s0158, Cagra.0568s0214, Cagra.0578s0024, Cagra.0594s0008, Cagra.0596s0029, Cagra.0596s0053, Cagra.0612s0063, Cagra.0618s0006, Cagra.0618s0007, Cagra.0618s0009, Cagra.0622s0008, Cagra.0635s0032, Cagra.0664s0018, Cagra.0664s0041, Cagra.0666s0039, Cagra.0684s0021, Cagra.0698s0024, Cagra.0716s0090, Cagra.0736s0023, Cagra.0736s0029, Cagra.0753s0001, Cagra.0779s0010,
Cagra.0796s0015, Cagra.0799s0021, Cagra.0799s0026, Cagra.0799s0047, Cagra.0799s0067, Cagra.0799s0094, Cagra.0802s0005, Cagra.0824s0001, Cagra.0824s0002, Cagra.0824s0044, Cagra.0824s0045, Cagra.0824s0092, Cagra.0834s0040, Cagra.0834s0041, Cagra.0846s0001, Cagra.0846s0022, Cagra.0860s0003, Cagra.0860s0004, Cagra.0878s0014, Cagra.0887s0010, Cagra.0891s0011, Cagra.0891s0038, Cagra.0891s0039, Cagra.0891s0060, Cagra.0891s0090,
Cagra.0906s0013, Cagra.0917s0012, Cagra.0917s0024, Cagra.0917s0075, Cagra.0925s0022, Cagra.0925s0023, Cagra.0925s0053, Cagra.0925s0072, Cagra.0926s0041, Cagra.0926s0063, Cagra.0926s0087, Cagra.0926s0099, Cagra.0932s0005, Cagra.0946s0045, Cagra.0998s0004, Cagra.1013s0005, Cagra.1013s0006, Cagra.10303s0005, Cagra.10304s0023, Cagra.1043s0042, Cagra.10510s0007, Cagra.1078s0017, Cagra.1085s0045, Cagra.1125s0012, Cagra.1157s0005,
Cagra.1157s0023, Cagra.1157s0028, Cagra.11598s0002, Cagra.1189s0027, Cagra.1194s0045, Cagra.1201s0003, Cagra.1209s0016, Cagra.1211s0012, Cagra.1216s0011, Cagra.1225s0025, Cagra.1225s0064, Cagra.1225s0085, Cagra.1226s0076, Cagra.1255s0005, Cagra.1261s0028, Cagra.1262s0023, Cagra.1262s0024, Cagra.1310s0011, Cagra.1361s0016, Cagra.1361s0045, Cagra.1361s0063, Cagra.1365s0042, Cagra.1365s0073, Cagra.1365s0116, Cagra.1372s0008,
Cagra.1372s0018, Cagra.1383s0012, Cagra.1383s0013, Cagra.1393s0006, Cagra.14002s0006, Cagra.14108s0003, Cagra.1427s0002, Cagra.14503s0006, Cagra.1451s0018, Cagra.14813s0005, Cagra.15036s0028, Cagra.15036s0029, Cagra.1504s0030, Cagra.1508s0061, Cagra.1508s0138, Cagra.1508s0139, Cagra.1508s0140, Cagra.1508s0173, Cagra.1508s0174, Cagra.1517s0010, Cagra.1549s0005, Cagra.15822s0014, Cagra.1582s0016, Cagra.1582s0017, Cagra.1597s0003,
Cagra.1597s0009, Cagra.16111s0005, Cagra.1613s0001, Cagra.16178s0002, Cagra.16178s0003, Cagra.1619s0008, Cagra.1626s0043, Cagra.1629s0021, Cagra.1629s0043, Cagra.1629s0092, Cagra.1642s0059, Cagra.1655s0014, Cagra.1655s0029, Cagra.1671s0017, Cagra.1671s0019, Cagra.1671s0020, Cagra.1671s0087, Cagra.1671s0133, Cagra.1671s0242, Cagra.1671s0387, Cagra.1671s0404, Cagra.16943s0001, Cagra.1696s0042, Cagra.1696s0043, Cagra.1707s0002,
Cagra.1714s0010, Cagra.17186s0002, Cagra.1718s0010, Cagra.1718s0011, Cagra.1718s0016, Cagra.1725s0046, Cagra.1725s0096, Cagra.1725s0101, Cagra.1744s0020, Cagra.1777s0010, Cagra.1777s0011, Cagra.1787s0006, Cagra.18121s0006, Cagra.18121s0007, Cagra.18132s0001, Cagra.18315s0006, Cagra.1850s0016, Cagra.1889s0012, Cagra.1889s0013, Cagra.19062s0001, Cagra.19062s0002, Cagra.1945s0006, Cagra.1961s0039, Cagra.1961s0061, Cagra.1961s0094,
Cagra.1961s0096, Cagra.1968s0112, Cagra.1981s0026, Cagra.1986s0004, Cagra.19940s0002, Cagra.2007s0013, Cagra.2007s0020, Cagra.2007s0043, Cagra.20893s0007, Cagra.2093s0006, Cagra.2098s0009, Cagra.2098s0053, Cagra.2098s0054, Cagra.2098s0069, Cagra.2098s0070, Cagra.2098s0071, Cagra.21096s0002, Cagra.2117s0065, Cagra.2129s0010, Cagra.21650s0001, Cagra.2179s0034, Cagra.2179s0040, Cagra.2231s0017, Cagra.2238s0006, Cagra.2238s0007,
Cagra.2238s0040, Cagra.2238s0050, Cagra.2240s0001, Cagra.2240s0002, Cagra.2240s0034, Cagra.2252s0010, Cagra.2257s0003, Cagra.2261s0013, Cagra.2306s0023, Cagra.2315s0010, Cagra.2350s0022, Cagra.23565s0006, Cagra.2374s0005, Cagra.2374s0058, Cagra.24049s0002, Cagra.2428s0005, Cagra.2494s0015, Cagra.2515s0047, Cagra.2515s0056, Cagra.2515s0057, Cagra.2519s0049, Cagra.2552s0019, Cagra.25917s0014, Cagra.2622s0001, Cagra.2622s0027,
Cagra.2625s0023, Cagra.2637s0017, Cagra.2662s0006, Cagra.2662s0010, Cagra.2662s0013, Cagra.2675s0009, Cagra.2767s0003, Cagra.2767s0007, Cagra.2767s0011, Cagra.2848s0017, Cagra.2848s0042, Cagra.2848s0061, Cagra.2848s0085, Cagra.2849s0011, Cagra.2849s0012, Cagra.2961s0037, Cagra.2969s0014, Cagra.3125s0002, Cagra.3126s0019, Cagra.3166s0030, Cagra.3166s0042, Cagra.3166s0068, Cagra.3262s0016, Cagra.3262s0024, Cagra.3264s0008,
Cagra.3343s0005, Cagra.3356s0016, Cagra.3356s0056, Cagra.3364s0021, Cagra.3373s0050, Cagra.3434s0001, Cagra.3467s0006, Cagra.3501s0051, Cagra.3501s0072, Cagra.3501s0117, Cagra.3501s0122, Cagra.3501s0158, Cagra.3517s0004, Cagra.3519s0009, Cagra.3519s0010, Cagra.3527s0012, Cagra.3527s0013, Cagra.3528s0008, Cagra.3706s0004, Cagra.3822s0001, Cagra.3823s0023, Cagra.4003s0028, Cagra.4003s0036, Cagra.4003s0037, Cagra.4006s0023,
Cagra.4006s0024, Cagra.4082s0005, Cagra.4082s0010, Cagra.4084s0001, Cagra.4091s0022, Cagra.4138s0005, Cagra.4205s0010, Cagra.4237s0002, Cagra.4273s0011, Cagra.4395s0201, Cagra.4396s0006, Cagra.4396s0031, Cagra.4396s0075, Cagra.4440s0007, Cagra.4491s0002, Cagra.4538s0006, Cagra.4553s0006, Cagra.4553s0015, Cagra.4586s0007, Cagra.4739s0002, Cagra.4849s0015, Cagra.4894s0027, Cagra.4909s0004, Cagra.4909s0047, Cagra.4923s0003,
Cagra.4962s0005, Cagra.5070s0021, Cagra.5070s0022, Cagra.5118s0018, Cagra.5249s0020, Cagra.5414s0027, Cagra.5494s0005, Cagra.5588s0004, Cagra.5641s0011, Cagra.5996s0002, Cagra.6011s0012, Cagra.6011s0017, Cagra.6011s0025, Cagra.6066s0005, Cagra.6133s0025, Cagra.6133s0026, Cagra.6254s0022, Cagra.6624s0037, Cagra.6624s0041, Cagra.6624s0042, Cagra.6777s0002, Cagra.6845s0035, Cagra.6845s0059, Cagra.6845s0066, Cagra.6952s0002,
Cagra.6994s0002, Cagra.7035s0002, Cagra.7234s0001, Cagra.7254s0003, Cagra.7654s0007, Cagra.7786s0008, Cagra.7786s0009, Cagra.7865s0017, Cagra.7865s0018, Cagra.7993s0002, Cagra.8005s0025, Cagra.8372s0010, Cagra.8967s0004, Cagra.9281s0002, Cagra.9332s0001, Cagra.9514s0002, Cagra.9908s0002
